Organism: Paraburkholderia diazotrophica. Proteins placed by automatic annotation (unreviewed entries).

Member: glycerol-3-phosphate dehydrogenase [NAD(P)(+)] (EC 1.1.1.94); glycerol-3-phosphate dehydrogenase (NAD(+)) (EC 1.1.1.8). Genes: gpsA (SAMN05192539_1002275, A0A1H6RG24)
  sn-glycerol 3-phosphate + NAD(+) = dihydroxyacetone phosphate + NADH + H(+) [RHEA:11092]
  sn-glycerol 3-phosphate + NADP(+) = dihydroxyacetone phosphate + NADPH + H(+) [RHEA:11096]

Pathway: glycerophospholipid metabolism (membrane lipid metabolism) in Paraburkholderia diazotrophica.
